Organism: Oryza sativa Kitaake
Source: MapMan bin assignment (PLAZA 5.0)

Genes assigned to this bin (2):
- OsKitaake06g291500
- OsKitaake03g025900

MapMan bin: Vesicle trafficking > post-Golgi trafficking > clathrin coated vesicle (CCV) machinery > TPLATE cargo co-adaptor complex > component EH
Identifier: 22.3.1.7.7
Parent bin: Vesicle trafficking > post-Golgi trafficking > clathrin coated vesicle (CCV) machinery > TPLATE cargo co-adaptor complex
